Oryzalide A biosynthesis

Organism: Fraxinus excelsior (European ash)
Source: Plant Reactome R-FEX-9610720; GO: diterpene phytoalexin biosynthetic process (GO:0051502)

Inferred computationally, by protein orthology, from the curated rice pathway; names of forms and residue numbers follow that pathway's proteins.

Part of: Secondary metabolism

Steps:

Reaction 1: ent-isokaurene biosynthesis
Equation: ent-copalyl diphosphate → diphosphate + ent-isokaurene
Compartment: plastid stroma
Enzyme or catalyst: FRAEX38873_v2_000000420, ent-isokaurene synthase activity
Where:
  ent-copalyl diphosphate = 5beta,9alpha,10alpha-labda-8(20),13-dien-15-yl diphosphate

Members (1): FRAEX38873_v2_000000420